# ECHDC3
Organism: Homo sapiens
Evidence: text mining, prediction, high-throughput screens or automatic expansion of pathway diagrams; not curated as such by hand
Identifier: Q96DC8
Protein name: Enoyl-CoA hydratase domain-containing protein 3, mitochondrial

Text-mined or predicted regulation:
1. Transcription factors without a cited paper, each regulates transcription of ECHDC3: CEBPA [ARACNe-GTEx, PAZAR, DoRothEA confidence D]; CTCF, EGR1, ESR1, ETS1, FOS, FOXA1, GATA2, GATA3, HNF4A, MITF, RUNX1, TAL1, TFAP2C, ZNF263 [PAZAR, DoRothEA confidence D]; HHEX [ReMap, DoRothEA confidence D]